One subsystem of Afu_draft (panAsp-GEM), a genome-scale metabolic model of Aspergillus fumigatus: 4 reactions and 5 genes.
The model file names no subsystems; reactions are grouped by the subsystem or pathway that their identifiers have in BiGG, VMH, KEGG or MetaCyc, so a group may be only a fragment of its pathway.

reaction | equation | compartment | EC | gene rule | PMID
tetradecanoyl-CoA:electron-transfer flavoprotein 2,3-oxidoreductase | FADH2 + trans-tetradec-2-enoyl-CoA -> FAD + myristoyl-CoA | peroxisome | 1.3.3.6, 1.3.8.7, 1.3.8.8, 1.3.8.9, 1.3.99.- | cluster_3362 or cluster_684 | -
tetradecanoyl-CoA:electron-transfer flavoprotein 2,3-oxidoreductase | FADH2 + trans-tetradec-2-enoyl-CoA -> FAD + myristoyl-CoA | mitochondrion | 1.3.3.6, 1.3.8.7, 1.3.8.8, 1.3.8.9, 1.3.99.- | cluster_7964 | -
myristoyl-CoA:acetylCoA C-myristoyltransferase | coenzyme A + 3-oxopalmitoyl-CoA -> myristoyl-CoA + acetyl-CoA | peroxisome | 2.3.1.16, 2.3.1.155 | cluster_3646 or cluster_8114 | -
Lauroyl-CoA:acetyl-CoA C-acyltransferase | coenzyme A + 3-oxotetradecanoyl-CoA -> lauroyl-CoA + acetyl-CoA | peroxisome | 2.3.1.16 | cluster_3646 or cluster_8114 | -

Genes: cluster_3362, cluster_684, cluster_7964, cluster_3646, cluster_8114

Subsystem: Fatty Acid Metabolism